Organism: Calamus simplicifolius
Source: MapMan bin assignment (PLAZA 5.0)

Component (1):
CALSI_Maker00039546

Component (1):
CALSI_Maker00031610

MapMan bin: Carbohydrate metabolism > starch metabolism > biosynthesis > ISA1-ISA2 isoamylase-type starch debranching complex
Identifier: 3.2.2.6
Parent bin: Carbohydrate metabolism > starch metabolism > biosynthesis
Child terms with annotated genes: Carbohydrate metabolism > starch metabolism > biosynthesis > ISA1-ISA2 isoamylase-type starch debranching complex > component ISA1 (1); Carbohydrate metabolism > starch metabolism > biosynthesis > ISA1-ISA2 isoamylase-type starch debranching complex > component ISA2 (1)
